Pathway: ATP-dependent chromatin remodeling - Pecten maximus (king scallop)
KEGG pathway pmax03082
Organism: Pecten maximus (king scallop) (Eukaryotes > Animals > other Protostomes > Mollusks)
Derived from the reference map by orthology, which does not show that the pathway is active here.
Class: Genetic Information Processing > Chromosome

Genes
* 117321987: DNA polymerase epsilon subunit 3-like [K02326; EC 2.7.7.7]
* 117331506: ruvB-like 1 [K04499; EC 5.6.2.4]
* 117316948: ubiquitin carboxyl-terminal hydrolase L5 [K05610; EC 3.4.19.12]
* 117317706: actin, adductor muscle [K05692]
* 117325158: actin-3-like [K05692]
* 117325159: actin-2 isoform X1 [K05692]
* 117325161: actin-3-like [K05692]
* 117326092: actin, cytoplasmic 1-like [K05692]
* 117330285: actin, plasmodial isoform-like [K05692]
* 117338259: actin-3-like [K05692]
* 117338323: actin, cytoplasmic 2-like isoform X1 [K05692]
* 117338435: actin-85C-like [K05692]
* 117340296: actin, non-muscle 6.2-like [K05692]
* 117341010: actin, cytoplasmic-like [K05692]
* 117320333: probable histone deacetylase 1-B [K06067; EC 3.5.1.98]
* 117325287: probable histone deacetylase 1-B [K06067; EC 3.5.1.98]
* 117343416: transformation/transcription domain-associated protein-like [K08874]
* 117343417: transformation/transcription domain-associated protein-like [K08874]
* 117322872: transcriptional repressor protein YY1-like [K09201]
* 117319615: histone-binding protein RBBP4-like [K10752]
* 117327268: histone-binding protein RBBP4 [K10752]
* 117319754: histone H2A [K11251]
* 117319755: histone H2A [K11251]
* 117319756: histone H2A [K11251]
* 117319757: histone H2A [K11251]
* 117319767: histone H2A [K11251]
* 117319899: histone H2A [K11251]
* 117320088: histone H2A [K11251]
* 117320089: histone H2A [K11251]
* 117320090: histone H2A [K11251]
* 117320092: histone H2A [K11251]
* 117320100: histone H2A [K11251]
* 117320731: histone H2A [K11251]
* 117323100: histone H2A [K11251]
* 117323101: histone H2A [K11251]
* 117327769: histone H2A.V [K11251]
* 117337458: core histone macro-H2A.1-like isoform X1 [K11251]
* 117340922: histone H2A-like [K11251]
* 117324071: histone acetyltransferase KAT5-like [K11304; EC 2.3.1.48]
* 117330571: inhibitor of growth protein 3-like [K11319]
* 117339949: bromodomain-containing protein 8-like [K11321]
* 117314590: enhancer of polycomb homolog 1-like [K11322]
* 117325192: DNA methyltransferase 1-associated protein 1-like isoform X1 [K11324]
* 117335797: ruvB-like 2 [K11338; EC 5.6.2.3]
* 117342755: uncharacterized protein LOC117342755 isoform X1 [K11338; EC 5.6.2.3]
* 117334969: mortality factor 4-like protein 1 isoform X1 [K11339]
* 117344521: YEATS domain-containing protein 4-like [K11341]
* 117344523: YEATS domain-containing protein 4-like [K11341]
* 117326080: MRG/MORF4L-binding protein-like [K11343]
* 117328137: chromatin modification-related protein MEAF6-like [K11344]
* 117334085: LOW QUALITY PROTEIN: methyl-CpG-binding domain protein 2-like [K11590]
* 117345305: chromodomain-helicase-DNA-binding protein 5-like isoform X1 [K11643; EC 5.6.2.-]
* 117325770: probable global transcription activator SNF2L2 isoform X1 [K11647; EC 5.6.2.-]
* 117333731: SWI/SNF-related matrix-associated actin-dependent regulator of chromatin subfamily B member 1-like isoform X1 [K11648]
* 117321765: SWI/SNF complex subunit SMARCC2-like [K11649]
* 117343470: SWI/SNF-related matrix-associated actin-dependent regulator of chromatin subfamily D member 1-like isoform X1 [K11650]
* 117322267: SWI/SNF-related matrix-associated actin-dependent regulator of chromatin subfamily E member 1-like isoform X1 [K11651]
* 117335803: actin-like protein 6B [K11652]
* 117328440: LOW QUALITY PROTEIN: AT-rich interactive domain-containing protein 1B-like [K11653]
* 117328916: SWI/SNF-related matrix-associated actin-dependent regulator of chromatin subfamily A member 5-like [K11654; EC 5.6.2.-]
* 117323964: bromodomain adjacent to zinc finger domain protein 1A-like [K11655]
* 117316516: chromatin accessibility complex protein 1-like [K11656]
* 117341639: nuclear receptor corepressor 2-like [K11657]
* 117336276: tyrosine-protein kinase BAZ1B-like isoform X1 [K11658]
* 117323382: metastasis-associated protein MTA3-like isoform X1 [K11660]
* 117332436: LOW QUALITY PROTEIN: helicase domino-like [K11661; EC 5.6.2.-]
* 117326908: actin-related protein 6-like [K11662]
* 117342472: zinc finger HIT domain-containing protein 1-like [K11663]
* 117325878: vacuolar protein sorting-associated protein 72 homolog [K11664]
* 117323304: chromatin-remodeling ATPase INO80-like [K11665; EC 5.6.2.-]
* 117321172: INO80 complex subunit B-like [K11666]
* 117333162: INO80 complex subunit B-like [K11666]
* 117343579: INO80 complex subunit C-like [K11667]
* 117322170: INO80 complex subunit D-like [K11668]
* 117333175: INO80 complex subunit E-like [K11669]
* 117343110: FACT complex subunit SSRP1-like [K11670]
* 117328976: nuclear factor related to kappa-B-binding protein-like isoform X1 [K11671]
* 117321272: actin-related protein 5-like [K11672]
* 117331784: actin-related protein 8-like [K11673]
* 117317641: microspherule protein 1-like [K11674]
* 117337946: LOW QUALITY PROTEIN: bromodomain-containing protein 7-like [K11723]
* 117335658: nucleosome-remodeling factor subunit BPTF-like [K11728]
* 117331818: protein polybromo-1-like isoform X1 [K11757]
* 117327739: AT-rich interactive domain-containing protein 2-like isoform X1 [K11765]
* 117324305: LOW QUALITY PROTEIN: zinc finger protein DPF3-like [K13196, K22198]
* 117324426: PHD finger protein 10-like [K22197]
* 117334732: LOW QUALITY PROTEIN: transcriptional repressor p66-alpha-like [K23194]
* 117342395: chromatin complexes subunit BAP18-like isoform X1 [K23406]
* 117332528: B-cell CLL/lymphoma 7 protein family member A-like isoform X1 [K25605]
* 117336346: LOW QUALITY PROTEIN: histone acetyltransferase KAT6B-like [K25830]
* 117322368: LOW QUALITY PROTEIN: uncharacterized protein LOC117322368 [K26167]
* 117319183: cyclin-dependent kinase 2-associated protein 2-like [K26454]
